DUMP biosynthesis in Bryocella elongata

Class: Pyrimidine metabolism. Proteins placed by automatic annotation (unreviewed entries).

Sub-pathway: dUMP from dCTP (dUTP route)
Step 1 of 2: dCTP deaminase (EC 3.5.4.13). Genes: dcd (SAMN05421819_0133, A0A1H5SD08)
  dCTP + H2O + H(+) = dUTP + NH4(+) [RHEA:22680]
